L-threonine degradation via oxydo-reductase pathway in Flaviflexus ciconiae

Class: Amino-acid degradation. Proteins placed by automatic annotation (unreviewed entries).

Sub-pathway: glycine from L-threonine
Step 2 of 2: glycine C-acetyltransferase (EC 2.3.1.29). Genes: kbl (EJ997_06070, A0A3Q9G1Q5)
  glycine + acetyl-CoA = (2S)-2-amino-3-oxobutanoate + CoA [RHEA:20736]
